Isopentenyl diphosphate biosynthesis via DXP pathway in Campylobacter showae RM3277

Class: Isoprenoid biosynthesis. Proteins placed by automatic annotation (unreviewed entries).

Sub-pathway: isopentenyl diphosphate from 1-deoxy-D-xylulose 5-phosphate
Step 1 of 6: 1-deoxy-D-xylulose-5-phosphate reductoisomerase (EC 1.1.1.267). Genes: dxr (CAMSH0001_1647, C6RH13)
  2-C-methyl-D-erythritol 4-phosphate + NADP(+) = 1-deoxy-D-xylulose 5-phosphate + NADPH + H(+) [RHEA:13717]
Step 4 of 6: 2-C-methyl-D-erythritol 2,4-cyclodiphosphate synthase (EC 4.6.1.12); 2-C-methyl-D-erythritol 4-phosphate cytidylyltransferase (EC 2.7.7.60). Genes: ispDF (CAMSH0001_2154, C6RH57)
  4-CDP-2-C-methyl-D-erythritol 2-phosphate = 2-C-methyl-D-erythritol 2,4-cyclic diphosphate + CMP [RHEA:23864]
  2-C-methyl-D-erythritol 4-phosphate + CTP + H(+) = 4-CDP-2-C-methyl-D-erythritol + diphosphate [RHEA:13429]
Step 5 of 6: (E)-4-hydroxy-3-methylbut-2-enyl-diphosphate synthase (flavodoxin) (EC 1.17.7.3). Genes: ispG (CAMSH0001_1792, C6RD76)
  (2E)-4-hydroxy-3-methylbut-2-enyl diphosphate + oxidized [flavodoxin] + H2O + 2 H(+) = 2-C-methyl-D-erythritol 2,4-cyclic diphosphate + reduced [flavodoxin] [RHEA:43604]
Step 6 of 6: 4-hydroxy-3-methylbut-2-enyl diphosphate reductase (EC 1.17.7.4). Genes: ispH (CAMSH0001_2238, C6RFX5)
  dimethylallyl diphosphate + 2 oxidized [2Fe-2S]-[ferredoxin] + H2O = (2E)-4-hydroxy-3-methylbut-2-enyl diphosphate + 2 reduced [2Fe-2S]-[ferredoxin] + 2 H(+) [RHEA:24825]
  isopentenyl diphosphate + 2 oxidized [2Fe-2S]-[ferredoxin] + H2O = (2E)-4-hydroxy-3-methylbut-2-enyl diphosphate + 2 reduced [2Fe-2S]-[ferredoxin] + 2 H(+) [RHEA:24488]
